Pathway: Ether lipid metabolism - Adhaeribacter radiodurans
KEGG pathway add00565
Organism: Adhaeribacter radiodurans (Prokaryotes > Bacteria > Bacteroidota > Adhaeribacter)
The steps and any description are KEGG's general ones. This genome's genes are matched to them by orthology.
Class: Metabolism > Lipid metabolism

[Reactions]
  O-1-Alk-1-enyl-2-acyl-sn-glycero-3-phosphoethanolamine => 1-(1-Alkenyl)-sn-glycero-3-phosphoethanolamine. O-1-Alk-1-enyl-2-acyl-sn-glycero-3-phosphoethanolamine + H2O <=> 1-(1-Alkenyl)-sn-glycero-3-phosphoethanolamine + Carboxylate (R07379, EC 3.1.1.4). Catalysed by phospholipase A1/A2: HUW48_00040.
  O-1-Alk-1-enyl-2-acyl-sn-glycero-3-phosphoethanolamine => 1-Alkenyl-2-acylglycerol. O-1-Alk-1-enyl-2-acyl-sn-glycero-3-phosphoethanolamine + H2O <=> 1-Alkenyl-2-acylglycerol + Ethanolamine phosphate (R07381, EC 3.1.4.3). Catalysed by phospholipase C: HUW48_14385.
  1-Radyl-2-acyl-sn-glycero-3-phosphocholine => 1-Organyl-2-lyso-sn-glycero-3-phosphocholine. 1-Radyl-2-acyl-sn-glycero-3-phosphocholine + H2O <=> 1-Organyl-2-lyso-sn-glycero-3-phosphocholine + Carboxylate (R07387, EC 3.1.1.4). Catalysed by phospholipase A1/A2: HUW48_00040.
